Glycine and Serine Metabolism in Actinomyces vaccimaxillae DSM 15804
Subsystem of EMBL GEMs Actinomyces vaccimaxillae DSM 15804, a genome-scale metabolic model of Actinomyces vaccimaxillae DSM 15804. It holds 10 reactions and 10 genes.
The model file names no subsystems; reactions are grouped by the subsystem or pathway that their identifiers have in BiGG, VMH, KEGG or MetaCyc, so a group may be only a fragment of its pathway.

reaction | equation | compartment | EC | gene rule | PMID
DSERDHr: D-serine dehydrogenase | NADP+ + D-Serine ⇌ 2-Aminomalonate semialdehyde + H+ + NADPH | cytosol | - | WP_022867958.1 | -
LSERDHr: L-serine dehydrogenase | NADP+ + L-Serine ⇌ 2-Aminomalonate semialdehyde + H+ + NADPH | cytosol | 1.1.1.276 | WP_022867958.1 | -
GLYCK2: Glycerate kinase | ATP + (R)-Glycerate → D-Glycerate 2-phosphate + ADP + H+ | cytosol | 2.7.1.31 | WP_022869012.1 | -
PGCD: Phosphoglycerate dehydrogenase | 3-Phospho-D-glycerate + NAD+ → 3-Phosphohydroxypyruvate + H+ + NADH | cytosol | 1.1.1.95 | WP_022867940.1 or WP_022868051.1 | -
PSERT: Phosphoserine transaminase | 3-Phosphohydroxypyruvate + L-Glutamate → 2-Oxoglutarate + O-Phospho-L-serine | cytosol | 2.6.1.52 | WP_026459281.1 | -
PSP_L: Phosphoserine phosphatase (L-serine) | H2O + O-Phospho-L-serine → Phosphate + L-Serine | cytosol | 3.1.3.3 | WP_022867900.1 | -
GHMT2r: Glycine hydroxymethyltransferase, reversible | L-Serine + 5,6,7,8-Tetrahydrofolate ⇌ Glycine + H2O + 5,10-Methylenetetrahydrofolate | cytosol | 2.1.2.1 | WP_022867610.1 | -
GLYAT: Glycine C-acetyltransferase | Acetyl-CoA + Glycine ⇌ L-2-Amino-3-oxobutanoate + CoA | cytosol | 2.3.1.37 | WP_022869104.1 | -
SERD_L: L-serine deaminase | L-Serine → Ammonium + Pyruvate | cytosol | 4.3.1.19 | WP_022869018.1 | -
THRD: L-threonine dehydrogenase | NAD+ + L-Threonine → L-2-Amino-3-oxobutanoate + H+ + NADH | cytosol | 1.1.1.103 | WP_022869105.1 | -